# Solute transport > carrier-mediated transport > APC superfamily > SulP family > sulfate transporter (SULTR)

Organism: Punica granatum
Source: MapMan bin assignment (PLAZA 5.0)

Genes assigned to this bin (12):
- PGR102G2900
- PGR142G3598
- PGR102G1329
- PGR004G2694
- PGR102G0686
- PGR119G2363
- PGR102G0168
- PGR142G4341
- PGR004G2729
- PGR102G3170
- PGR042G1851
- PGR142G2243

Identifier: 24.2.3.1.1
Parent bin: Solute transport > carrier-mediated transport > APC superfamily > SulP family
